Protein lipoylation via endogenous pathway in Arthrobacter cheniae

Class: Protein modification. Proteins placed by automatic annotation (unreviewed entries).

Sub-pathway: protein N(6)-(lipoyl)lysine from octanoyl-[acyl-carrier-protein]
Step 1 of 2: lipoyl(octanoyl) transferase (EC 2.3.1.181). Genes: lipB (D6T63_11615, A0A3A5MAZ6)
  octanoyl-[ACP] + L-lysyl-[protein] = N(6)-octanoyl-L-lysyl-[protein] + holo-[ACP] + H(+) [RHEA:17665]
Step 2 of 2: lipoyl synthase (EC 2.8.1.8). Genes: lipA (D6T63_11620, A0A3A5MDE6)
  [[Fe-S] cluster scaffold protein carrying a second [4Fe-4S](2+) cluster] + N(6)-octanoyl-L-lysyl-[protein] + 2 oxidized [2Fe-2S]-[ferredoxin] + 2 S-adenosyl-L-methionine + 4 H(+) = [[Fe-S] cluster scaffold protein] + N(6)-[(R)-dihydrolipoyl]-L-lysyl-[protein] + 4 Fe(3+) + 2 hydrogen sulfide + 2 5'-deoxyadenosine + 2 L-methionine + 2 reduced [2Fe-2S]-[ferredoxin] [RHEA:16585]
